Organism: Mus musculus (translated from human by orthology)

Regulation collected from pathway and interaction resources:
- Rbpj (Recombining binding protein suppressor of hairless) represses transcription of [this gene product] [TFactS; PMID 15979417]
- Binding partners, no direction known: Abl1 [DOMINO, SPIKE; PMID 17474147]; Crk [DOMINO, SPIKE; PMID 17474147]; Fyn [DOMINO, SPIKE; PMID 17474147]; Grb2 [DOMINO, SPIKE; PMID 17474147]; Maged1 [HPRD, SPIKE; PMID 11084035, 16713569]; Nck1 [DOMINO, SPIKE; PMID 17474147]; Pik3r1 [DOMINO, SPIKE; PMID 17474147]; Plcg1 [DOMINO, InnateDB, SPIKE; PMID 17474147]; Src [DOMINO, SPIKE; PMID 17474147]

Target: Dlx4
Identifier: P70436
Protein name: Homeobox protein DLX-4